Path2Models BMID000000140310: Isoquinoline alkaloid biosynthesis
Organism: Herpetosiphon aurantiacus (strain ATCC 23779 / DSM 785)
3 reactions and 3 genes.
The model assigns no subsystems; reactions are grouped by the KEGG pathway of their KEGG reaction, so a group may be only a fragment of its pathway. Arrows are two-way because the pipeline did not curate directions.

1. L-tyrosine:2-oxoglutarate aminotransferase, EC 2.6.1.1, 2.6.1.5, 2.6.1.57, 2.6.1.9
   2-oxoglutarate + L-tyrosine zwitterion ⇌ 3-(4-hydroxyphenyl)pyruvate + L-glutamate  (intracellular)
   Genes: Haur_3670 or Haur_4535

2. L-Tyrosine:oxygen oxidoreductase (deaminating), EC 1.4.3.2
   H(+) + H2O + dioxygen + L-tyrosine zwitterion ⇌ H(+) + NH4(+) + 3-(4-hydroxyphenyl)pyruvate + hydrogen peroxide  (intracellular)
   Genes: Haur_3670 or Haur_4535

3. 4-(2-Aminoethyl)-1,2-benzenediol:oxygen oxidoreductase(deaminating)(flavin-containing), EC 1.4.3.21, 1.4.3.4, 1.4.3.6, 1.4.9.2
   H2O + dopamine + dioxygen ⇌ 3,4-dihydroxyphenylacetaldehyde + NH4(+) + hydrogen peroxide  (intracellular)
   Genes: Haur_3112